GDP-L-fucose biosynthesis via de novo pathway in Stylophora pistillata

Class: Nucleotide-sugar biosynthesis. Proteins placed by automatic annotation (unreviewed entries).

Sub-pathway: GDP-L-fucose from GDP-alpha-D-mannose
Step 1 of 2: GDP-mannose 4,6-dehydratase (EC 4.2.1.47). Genes: Gmds (AWC38_SpisGene15755, A0A2B4RQE8)
  GDP-alpha-D-mannose = GDP-4-dehydro-alpha-D-rhamnose + H2O [RHEA:23820]

Not placed at a step:
Other members. Genes: TSTA3 (AWC38_SpisGene3582, A0A2B4SQ69)
